One subsystem of Gut microbiome atlas model msp_0885, a genome-scale metabolic model of unclassified Roseburia (metagenomic species pangenome msp_0885): 13 reactions.
The model file names no subsystems; reactions are grouped by the subsystem or pathway that their identifiers have in BiGG, VMH, KEGG or MetaCyc, so a group may be only a fragment of its pathway.

reaction | equation | compartment | EC | gene rule | PMID
rxn00735 | NADH + CO2 + 2-Oxobutyrate <-> NAD + D-erythro-3-Methylmalate | cytosol | 1.1.1.85 | - | -
rxn02751 | H2O + Citraconate <-> D-erythro-3-Methylmalate | cytosol | - | - | -
L-Valine:pyruvate aminotransferase | Pyruvate + L-Valine <-> L-Alanine + 3-Methyl-2-oxobutanoate | cytosol | 2.6.1.66 | - | -
3-Carboxy-3-hydroxy-4-methylpentanoate 3-methyl-2-oxobutanoate-lyase | H2O + Acetyl-CoA + 3-Methyl-2-oxobutanoate -> CoA + H+ + 2-Isopropylmalate | cytosol | 2.3.3.13, 4.1.3.12 | - | -
2-Isopropylmalate hydro-lyase | 2-Isopropylmalate <-> H2O + 2-Isopropylmaleate | cytosol | 4.2.1.33 | - | -
3-Isopropylmalate hydro-lyase | 3-Isopropylmalate <-> H2O + 2-Isopropylmaleate | cytosol | 4.2.1.33 | - | -
(R)-2-Methylmalate hydro-lyase | D-Citramalate <-> H2O + Citraconate | cytosol | 4.2.1.35 | - | -
3-Isopropylmalate:NAD+ oxidoreductase | NAD + 3-Isopropylmalate <-> NADH + H+ + 2-isopropyl-3-oxosuccinate | cytosol | 1.1.1.85 | - | -
(R)-2,3-Dihydroxy-3-methylbutanoate:NADP+ oxidoreductase | NADPH + H+ + 2-Oxo-3-hydroxyisovalerate -> NADP + 2,3-Dihydroxy-isovalerate | cytosol | 1.1.1.86 | - | -
2-aceto-2-hydroxybutanoate synthase | Pyruvate + H+ + 2-Oxobutyrate -> CO2 + 2-Aceto-2-hydroxybutanoate | cytosol | 4.1.3.18 | - | -
(S)-2-Aceto-2-hydroxybutanoate:NADP+ oxidoreductase (isomerizing) | 2-Aceto-2-hydroxybutanoate <-> (R)-3-Hydroxy-3-methyl-2-oxopentanoate | cytosol | 1.1.1.86, 5.4.99.3 | - | -
(R)-2,3-Dihydroxy-3-methylpentanoate:NADP+ oxidoreductase | NADPH + H+ + (R)-3-Hydroxy-3-methyl-2-oxopentanoate -> NADP + 2,3-Dihydroxy-3-methylvalerate | cytosol | 1.1.1.86 | - | -
(R)-2,3-Dihydroxy-3-methylpentanoate hydro-lyase | 2,3-Dihydroxy-3-methylvalerate -> H2O + 3MOP | cytosol | 4.2.1.9 | - | -

Subsystem: Valine, leucine and isoleucine biosynthesis